A KEGG organism pathway
Organism: Variibacter gotjawalensis (Prokaryotes > Bacteria > Alphaproteobacteria > Variibacter)
Genes are placed on KEGG's reference pathway by orthology. The organism may not use every step.

Reaction sequence 1 (genes listed for only part of it)
1) D-Erythrose 4-phosphate <=> 4-Phospho-D-erythronate. Reaction R01825. No gene is listed for this step.
2) 4-Phospho-D-erythronate <=> 2-Oxo-3-hydroxy-4-phosphobutanoate. Reaction R04210. No gene is listed for this step.
3) 2-Oxo-3-hydroxy-4-phosphobutanoate <=> O-Phospho-4-hydroxy-L-threonine. O-Phospho-4-hydroxy-L-threonine + 2-Oxoglutarate <=> 2-Oxo-3-hydroxy-4-phosphobutanoate + L-Glutamate (R05085, EC 2.6.1.52). Catalysed by phosphoserine aminotransferase: serC (GJW-30_1_04205).
4) O-Phospho-4-hydroxy-L-threonine => 2-Amino-3-oxo-4-phosphonooxybutyrate. O-Phospho-4-hydroxy-L-threonine + NAD+ <=> 2-Amino-3-oxo-4-phosphonooxybutyrate + NADH + H+ (R05681, EC 1.1.1.262). Catalysed by 4-hydroxythreonine-4-phosphate dehydrogenase: pdxA (GJW-30_1_03513).
5) 2-Amino-3-oxo-4-phosphonooxybutyrate => 3-Amino-2-oxopropyl phosphate. 2-Amino-3-oxo-4-phosphonooxybutyrate <=> 3-Amino-2-oxopropyl phosphate + CO2 (R07406, EC 1.1.1.262). Catalysed by 4-hydroxythreonine-4-phosphate dehydrogenase: pdxA.
6) 3-Amino-2-oxopropyl phosphate => Pyridoxine phosphate. 3-Amino-2-oxopropyl phosphate + 1-Deoxy-D-xylulose 5-phosphate <=> Pyridoxine phosphate + Orthophosphate + 2 H2O (R05838, EC 2.6.99.2). Catalysed by pyridoxine 5-phosphate synthase: pdxJ (GJW-30_1_03279).
7) Pyridoxine phosphate => Pyridoxal phosphate. Pyridoxine phosphate + Oxygen <=> Hydrogen peroxide + Pyridoxal phosphate (R00278, EC 1.4.3.5). Catalysed by pyridoxamine 5'-phosphate oxidase: pdxH (GJW-30_1_04150).

Further reactions
- O-Phospho-4-hydroxy-L-threonine => 4-Hydroxy-L-threonine. O-Phospho-4-hydroxy-L-threonine + H2O <=> 4-Hydroxy-L-threonine + Orthophosphate (R05086, EC 4.2.3.1). Catalysed by threonine synthase: thrC (GJW-30_1_01291).
- Pyridoxal => Pyridoxal phosphate. ATP + Pyridoxal <=> ADP + Pyridoxal phosphate (R00174, EC 2.7.1.35). Catalysed by pyridoxine kinase: pdxY (GJW-30_1_01906).
- Pyridoxine <=> Pyridoxal. Pyridoxine + Oxygen <=> Pyridoxal + Hydrogen peroxide (R01711, EC 1.4.3.5). Catalysed by pyridoxamine 5'-phosphate oxidase: pdxH.
- Pyridoxine => Pyridoxine phosphate. ATP + Pyridoxine <=> ADP + Pyridoxine phosphate (R01909, EC 2.7.1.35). Catalysed by pyridoxine kinase: pdxY.
- Pyridoxamine phosphate => Pyridoxal phosphate. Pyridoxamine phosphate + H2O + Oxygen <=> Pyridoxal phosphate + Ammonia + Hydrogen peroxide (R00277, EC 1.4.3.5). Catalysed by pyridoxamine 5'-phosphate oxidase: pdxH.
- Pyridoxamine <=> Pyridoxal. Pyridoxamine + H2O + Oxygen <=> Pyridoxal + Ammonia + Hydrogen peroxide (R01710, EC 1.4.3.5). Catalysed by pyridoxamine 5'-phosphate oxidase: pdxH.
- Pyridoxamine => Pyridoxamine phosphate. ATP + Pyridoxamine <=> ADP + Pyridoxamine phosphate (R02493, EC 2.7.1.35). Catalysed by pyridoxine kinase: pdxY.

This pathway is Vitamin B6 metabolism - Variibacter gotjawalensis.
KEGG pathway vgo00750
Class: Metabolism > Metabolism of cofactors and vitamins
